Alanine and Aspartate Metabolism in Microbacterium maritypicum MF109
Subsystem of EMBL GEMs Microbacterium maritypicum MF109, a genome-scale metabolic model of Microbacterium maritypicum MF109. It holds 6 reactions and 9 genes.
The model file names no subsystems; reactions are grouped by the subsystem or pathway that their identifiers have in BiGG, VMH, KEGG or MetaCyc, so a group may be only a fragment of its pathway.

1. Alanine racemase, EC 5.1.1.1
   L-Alanine <=> D-Alanine  (cytosol)
   Genes: WP_021198965.1 or WP_031207686.1

2. L-alanine transaminase, EC 2.6.1.2
   2-Oxoglutarate + L-Alanine <=> L-Glutamate + Pyruvate  (cytosol)
   Genes: WP_081860099.1

3. Aspartate transaminase, EC 2.6.1.1
   2-Oxoglutarate + L-Aspartate <=> L-Glutamate + Oxaloacetate  (cytosol)
   Genes: WP_021199611.1 or WP_021199852.1 or WP_021200729.1 or WP_021201094.1

4. L-asparaginase, EC 3.5.1.38
   L-Asparagine + H2O => L-Aspartate + Ammonium  (periplasm)

5. L-aspartate oxidase, EC 1.4.3.2
   L-Aspartate + H2O + O2 => Hydrogen peroxide + Ammonium + Oxaloacetate  (cytosol)
   Genes: WP_021199583.1

6. L-aspartase, EC 4.3.1.1
   L-Aspartate => Fumarate + Ammonium  (cytosol)
   Genes: WP_021199419.1